Organism: Punica granatum
Source: MapMan bin assignment (PLAZA 5.0)

Genes assigned to this bin (1):
- PGR142G0829

MapMan bin: RNA biosynthesis > RNA polymerase II-dependent transcription > transcription elongation > SPT6-IWS1 transcription elongation complex > component SPT6
Identifier: 15.3.5.4.1
Parent bin: RNA biosynthesis > RNA polymerase II-dependent transcription > transcription elongation > SPT6-IWS1 transcription elongation complex
